FAD biosynthesis in Thermococcus cleftensis

Class: Cofactor biosynthesis. Proteins placed by automatic annotation (unreviewed entries).

Sub-pathway: FAD from FMN
Step 1 of 1: FAD synthase (EC 2.7.7.2). Genes: ribL (CL1_1470, I3ZVD5)
  FMN + ATP + H(+) = FAD + diphosphate [RHEA:17237]
